MapMan bin: Solute transport > carrier-mediated transport > MFS superfamily > SP family > hexose transporter (VGT)
Species: Calamus simplicifolius
Database: MapMan bin assignment (PLAZA 5.0)
Identifier: 24.2.2.1.2
Parent bin: Solute transport > carrier-mediated transport > MFS superfamily > SP family

Genes assigned to this bin (3):
- CALSI_Maker00048412
- CALSI_Maker00038316
- CALSI_Maker00008277
